Organism: Metallosphaera yellowstonensis MK1. Proteins placed by automatic annotation (unreviewed entries).

Sub-pathway: spermidine from putrescine
Step 1 of 1: spermidine synthase (EC 2.5.1.16); thermospermine synthase (EC 2.5.1.79). Genes: speE (MetMK1DRAFT_00022200, H2C6N4)
  S-adenosyl 3-(methylsulfanyl)propylamine + putrescine = S-methyl-5'-thioadenosine + spermidine + H(+) [RHEA:12721]
  S-adenosyl 3-(methylsulfanyl)propylamine + spermidine = thermospermine + S-methyl-5'-thioadenosine + H(+) [RHEA:30515]

Pathway: spermidine biosynthesis (amine and polyamine biosynthesis) in Metallosphaera yellowstonensis MK1.
